One subsystem of Agreia_sp__Leaf335_SEED_model (roschlec/phdproject), a genome-scale metabolic model of Agreia sp. Leaf335: 4 reactions and 4 genes.
The model file names no subsystems; reactions are grouped by the subsystem or pathway that their identifiers have in BiGG, VMH, KEGG or MetaCyc, so a group may be only a fragment of its pathway.

- Palmitoyl-CoA + Retinol ⇌ CoA + Retinol palmitate in the cytosol_0. Palmitoyl-CoA:retinol O-acyltransferase (EC 2.3.1.76), encoded by fig|1736340.4.peg.559.
- Retinol + Acyl-CoA ⇌ CoA + H+ + Retinyl ester in the cytosol_0. Acyl-CoA:retinol O-acyltransferase (EC 2.3.1.76), encoded by fig|1736340.4.peg.559.
- NAD + Retinol ⇌ NADH + H+ + Retinal in the cytosol_0. Retinol:NAD+ oxidoreductase (EC 1.1.1.1, 1.1.1.105), encoded by fig|1736340.4.peg.918 or fig|1736340.4.peg.3357 or fig|1736340.4.peg.3279.
- Palmitoyl-CoA + 11-cis-Retinol ⇌ CoA + 11-cis-Retinyl palmitate in the cytosol_0. Palmitoyl-CoA:retinol O-acyltransferase (EC 2.3.1.76), encoded by fig|1736340.4.peg.559.

Genes: fig|1736340.4.peg.559, fig|1736340.4.peg.918, fig|1736340.4.peg.3357, fig|1736340.4.peg.3279

Subsystem: Retinol metabolism